Ether lipid biosynthesis in Poecilia latipinna

Class: Glycerolipid metabolism. Proteins placed by automatic annotation (unreviewed entries).

Member: alkylglycerone-phosphate synthase (EC 2.5.1.26). Genes: ENSPLAG00000008724.1 (A0A3B3VEE6)
  a long chain fatty alcohol + a 1-acylglycerone 3-phosphate = a 1-O-alkylglycerone 3-phosphate + a long-chain fatty acid + H(+) [RHEA:36171]
Member: alkylglycerone-phosphate synthase (EC 2.5.1.26). Genes: ENSPLAG00000008724.1 (A0A3B3U0S6)
  a long chain fatty alcohol + a 1-acylglycerone 3-phosphate = a 1-O-alkylglycerone 3-phosphate + a long-chain fatty acid + H(+) [RHEA:36171]
  1-hexadecanoylglycerone 3-phosphate + hexadecan-1-ol = 1-O-hexadecylglycerone 3-phosphate + hexadecanoate + H(+) [RHEA:40659]
  1-hexadecanoylglycerone 3-phosphate + a long-chain fatty acid = a 1-acylglycerone 3-phosphate + hexadecanoate [RHEA:40727]
